# Fructose and mannose metabolism - Acidithiobacillus ferruginosus
KEGG pathway afer00051
Organism: Acidithiobacillus ferruginosus (Prokaryotes > Bacteria > other Pseudomonadota > Acidithiobacillus)
Derived from the reference map by orthology, which does not show that the pathway is active here.
Only part of this genome's gene assignments is listed here.
Class: Metabolism > Carbohydrate metabolism

Reactions
  GDP-mannose => GDP-4-dehydro-6-deoxy-D-mannose. GDP-mannose <=> GDP-4-dehydro-6-deoxy-D-mannose + H2O (R00888, EC 4.2.1.47). Catalysed by GDPmannose 4,6-dehydratase: gmd (HF292_014845).
  D-Fructose 1,6-bisphosphate => D-Fructose 6-phosphate. D-Fructose 1,6-bisphosphate + H2O <=> D-Fructose 6-phosphate + Orthophosphate (R00762, EC 3.1.3.11). Catalysed by fructose-1,6-bisphosphatase II: glpX (HF292_014590).
  D-Glyceraldehyde 3-phosphate <=> Glycerone phosphate (R01015, EC 5.3.1.1). Catalysed by triosephosphate isomerase (TIM): tpiA (HF292_011700).

Modules complete in this genome
  GDP-D-Rha biosynthesis, GDP-Man => GDP-D-Rha (M01018)
